MapMan bin: Protein homeostasis > ubiquitin-proteasome system > ubiquitin-fold protein deconjugation > ubiquitin deconjugation > UCH deubiquitinase activities > deubiquitinase (UCH3)
Species: Capsicum annuum
Database: MapMan bin assignment (PLAZA 5.0)
Identifier: 19.2.3.1.3.2
Parent bin: Protein homeostasis > ubiquitin-proteasome system > ubiquitin-fold protein deconjugation > ubiquitin deconjugation > UCH deubiquitinase activities

Genes assigned to this bin (2):
- CAN.G1856.6
- CAN.G62.15
